Oxidative phosphorylation in Babesia bigemina

Class: Energy metabolism. Proteins placed by automatic annotation (unreviewed entries).

Member: cytochrome-c oxidase (EC 7.1.1.9). Genes: cox1 (D2KWC7), coxI (I7B275)
  4 Fe(II)-[cytochrome c] + O2 + 8 H(+)(in) = 4 Fe(III)-[cytochrome c] + 2 H2O + 4 H(+)(out) [RHEA:11436]
